Organism: Streptomyces lavendulae subsp. lavendulae. Proteins placed by automatic annotation (unreviewed entries).

Sub-pathway: acetyl-CoA from acetate
Step 1 of 2: acetate kinase (EC 2.7.2.1). Genes: ackA (SLAV_12685, A0A2K8PCD8)
  acetate + ATP = acetyl phosphate + ADP [RHEA:11352]
Step 2 of 2: phosphate acetyltransferase (EC 2.3.1.8). Genes: pta (SLAV_12680, A0A2K8PFK8)
  acetyl-CoA + phosphate = acetyl phosphate + CoA [RHEA:19521]

Pathway: acetyl-CoA biosynthesis (metabolic intermediate biosynthesis) in Streptomyces lavendulae subsp. lavendulae.
